# Enzyme classification > EC_2 transferases > EC_2.4 glycosyltransferase

Organism: Beta vulgaris
Source: MapMan bin assignment (PLAZA 5.0)

Genes assigned to this bin (124):
EL10Ac1g00045, EL10Ac1g00116, EL10Ac1g00300, EL10Ac1g00302, EL10Ac1g00303, EL10Ac1g00498, EL10Ac1g01180, EL10Ac1g01181, EL10Ac1g01183, EL10Ac1g01184, EL10Ac1g01185, EL10Ac1g01191, EL10Ac1g01234, EL10Ac1g01236, EL10Ac1g01237, EL10Ac1g01239, EL10Ac1g01854, EL10Ac2g02400, EL10Ac2g02927, EL10Ac2g02928, EL10Ac2g03348, EL10Ac2g03355, EL10Ac2g03580, EL10Ac2g04589, EL10Ac2g04661,
EL10Ac2g04662, EL10Ac2g04749, EL10Ac3g05044, EL10Ac3g05186, EL10Ac3g05388, EL10Ac3g05390, EL10Ac3g05407, EL10Ac3g05497, EL10Ac3g06127, EL10Ac3g06129, EL10Ac3g06130, EL10Ac3g06134, EL10Ac3g06845, EL10Ac3g07281, EL10Ac3g07282, EL10Ac3g07425, EL10Ac3g07427, EL10Ac3g07429, EL10Ac3g07430, EL10Ac3g07431, EL10Ac3g07433, EL10Ac4g07776, EL10Ac4g08260, EL10Ac4g09021, EL10Ac4g09263,
EL10Ac4g09735, EL10Ac4g09736, EL10Ac4g09737, EL10Ac4g09738, EL10Ac4g09904, EL10Ac5g10581, EL10Ac5g10786, EL10Ac5g10821, EL10Ac5g11041, EL10Ac5g11874, EL10Ac5g12002, EL10Ac5g12059, EL10Ac5g12605, EL10Ac5g12737, EL10Ac5g12896, EL10Ac6g13099, EL10Ac6g13101, EL10Ac6g13103, EL10Ac6g13563, EL10Ac6g13662, EL10Ac6g13717, EL10Ac6g13727, EL10Ac6g14250, EL10Ac6g14252, EL10Ac6g14512,
EL10Ac6g14837, EL10Ac6g14839, EL10Ac6g14840, EL10Ac6g14841, EL10Ac6g14905, EL10Ac6g14906, EL10Ac6g15126, EL10Ac6g15129, EL10Ac6g15130, EL10Ac6g15189, EL10Ac6g15686, EL10Ac6g15709, EL10Ac7g15908, EL10Ac7g15909, EL10Ac7g16601, EL10Ac7g16702, EL10Ac7g16715, EL10Ac7g16717, EL10Ac7g17866, EL10Ac7g17927, EL10Ac7g17930, EL10Ac7g18222, EL10Ac8g18426, EL10Ac8g18821, EL10Ac8g18858,
EL10Ac8g19331, EL10Ac8g19613, EL10Ac8g19996, EL10Ac8g20335, EL10Ac8g20459, EL10Ac8g20554, EL10Ac9g21496, EL10Ac9g21501, EL10Ac9g21588, EL10Ac9g21589, EL10Ac9g22022, EL10Ac9g22155, EL10Ac9g22156, EL10Ac9g22268, EL10Ac9g22269, EL10Ac9g22317, EL10Ac9g22382, EL10Ac9g22563, EL10Ac9g22763, EL10Ac9g22767, EL10Ac9g22862, EL10As19g24183, EL10As4g23449, EL10As4g23451

Identifier: 50.2.4
Parent bin: Enzyme classification > EC_2 transferases
